# Folate transport and metabolism - Desulfosarcina alkanivorans
KEGG pathway dalk04981
Organism: Desulfosarcina alkanivorans (Prokaryotes > Bacteria > Thermodesulfobacteriota > Desulfosarcina)
Genes are placed on KEGG's reference pathway by orthology. The organism may not use every step.
Only part of this genome's gene assignments is listed here.
Class: Organismal Systems > Digestive system

## Genes
DSCA_08010: hypothetical protein [K00287; EC 1.5.1.3]
DSCA_49870: hypothetical protein [K00544; EC 2.1.1.5]
DSCA_48660: homocysteine S-methyltransferase [K00548; EC 2.1.1.13]
DSCA_50520: hypothetical protein [K00548; EC 2.1.1.13]
thyA (DSCA_20440): thymidylate synthase [K00560; EC 2.1.1.45]
glyA (DSCA_30430): serine hydroxymethyltransferase [K00600; EC 2.1.2.1]
DSCA_58400: 5-formyltetrahydrofolate cyclo-ligase [K01934; EC 6.3.3.2]
